Organism: Cellulomonas shaoxiangyii. Proteins placed by automatic annotation (unreviewed entries).

Other members. Genes: E5225_09310 (A0A4P7SJR1)

Pathway: UDP-alpha-D-xylose biosynthesis (nucleotide-sugar biosynthesis) in Cellulomonas shaoxiangyii.
